ITGB5
Organism: Callithrix jacchus

Ligands in cell-cell communication lists:
1. ADAM9: listed by ConnectomeDB2025; inferred from the human pair; PMID 11162558
2. ANGPTL4: listed by ConnectomeDB2025; inferred from the human pair; PMID 20952587
3. CCN1: listed by ConnectomeDB2025; inferred from the human pair; PMID 11287419
4. COL4A3: listed by ConnectomeDB2025; inferred from the human pair; PMID 14610079
5. FCER2: listed by ConnectomeDB2025; inferred from the human pair; PMID 22560905
6. FNDC5: listed by ConnectomeDB2025; inferred from the human pair; PMID 30550785
7. IBSP: listed by ConnectomeDB2025; inferred from the human pair; PMID 9699501
8. ICAM4: listed by ConnectomeDB2025; inferred from the human pair; PMID 11435317
9. LTBP1: listed by ConnectomeDB2025; inferred from the human pair; PMID 12358597
10. LTBP3: listed by ConnectomeDB2025; inferred from the human pair; PMID 12358597
11. MFGE8: listed by ConnectomeDB2025; inferred from the human pair; PMID 17620600
12. POSTN: listed by ConnectomeDB2025; inferred from the human pair; PMID 12235007
13. SPP1: listed by ConnectomeDB2025; inferred from the human pair; PMID 16005200, 7592829
14. THBS4: listed by ConnectomeDB2025; inferred from the human pair; PMID 32567740
15. VTN: listed by ConnectomeDB2025; inferred from the human pair; PMID 1532572, 1694173, 18599809